Sphingolipid metabolism in Aspergillus sclerotiicarbonarius CBS 121057

Class: Lipid metabolism. Proteins placed by automatic annotation (unreviewed entries).

Member: sphingolipid 4-desaturase (EC 1.14.19.17). Genes: BO78DRAFT_469820 (A0A319E956)
  an N-acylsphinganine + 2 Fe(II)-[cytochrome b5] + O2 + 2 H(+) = an N-acylsphing-4-enine + 2 Fe(III)-[cytochrome b5] + 2 H2O [RHEA:46544]
Other members. Genes: BO78DRAFT_464383 (A0A319DVL3), BO78DRAFT_397523 (A0A319E8F0), BO78DRAFT_396574 (A0A319EB33)
